# DNA replication - Flagellimonas alginilytica
KEGG pathway faj03030
Organism: Flagellimonas alginilytica (Prokaryotes > Bacteria > Bacteroidota > Flagellimonas)
Derived from the reference map by orthology, which does not show that the pathway is active here.
Only part of this genome's gene assignments is listed here.
Class: Genetic Information Processing > Replication and repair

Genes
- ligA (ABTP35_16775): DNA ligase (NAD+) [K01972; EC 6.5.1.2]
- dnaB (ABTP35_11995): replicative DNA helicase [K02314; EC 5.6.2.3]
- dnaG (ABTP35_10610): DNA primase [K02316; EC 2.7.7.101]
- polA (ABTP35_09670): DNA polymerase I [K02335; EC 2.7.7.7]
- dnaN (ABTP35_14430): DNA polymerase III subunit beta [K02338; EC 2.7.7.7]
- ABTP35_11725: exonuclease domain-containing protein [K02342; EC 2.7.7.7]
- ABTP35_16670: exonuclease domain-containing protein [K02342; EC 2.7.7.7]
